Cell cycle organisation > cell cycle control > cyclin-dependent regulation > cyclin activities
Chlamydomonas reinhardtii, MapMan bin assignment (PLAZA 5.0)

Identifier: 13.1.1.1
Parent bin: Cell cycle organisation > cell cycle control > cyclin-dependent regulation
Child terms with annotated genes: Cell cycle organisation > cell cycle control > cyclin-dependent regulation > cyclin activities > cyclin (CYCA) (1); Cell cycle organisation > cell cycle control > cyclin-dependent regulation > cyclin activities > cyclin (CYL1) (1); Cell cycle organisation > cell cycle control > cyclin-dependent regulation > cyclin activities > cyclin (CYCC) (1); Cell cycle organisation > cell cycle control > cyclin-dependent regulation > cyclin activities > cyclin (CYCH) (1); Cell cycle organisation > cell cycle control > cyclin-dependent regulation > cyclin activities > cyclin (CYCP) (1); Cell cycle organisation > cell cycle control > cyclin-dependent regulation > cyclin activities > cyclin (CYCL) (1); Cell cycle organisation > cell cycle control > cyclin-dependent regulation > cyclin activities > cyclin (CYCT) (2)

Cell cycle organisation > cell cycle control > cyclin-dependent regulation > cyclin activities > cyclin (CYCA) (1):
CHLRE_03g207900v5

Cell cycle organisation > cell cycle control > cyclin-dependent regulation > cyclin activities > cyclin (CYL1) (1):
CHLRE_13g563150v5

Cell cycle organisation > cell cycle control > cyclin-dependent regulation > cyclin activities > cyclin (CYCC) (1):
CHLRE_03g174476v5

Cell cycle organisation > cell cycle control > cyclin-dependent regulation > cyclin activities > cyclin (CYCH) (1):
CHLRE_14g632783v5

Cell cycle organisation > cell cycle control > cyclin-dependent regulation > cyclin activities > cyclin (CYCP) (1):
CHLRE_02g118050v5

Cell cycle organisation > cell cycle control > cyclin-dependent regulation > cyclin activities > cyclin (CYCL) (1):
CHLRE_07g321650v5

Cell cycle organisation > cell cycle control > cyclin-dependent regulation > cyclin activities > cyclin (CYCT) (2):
CHLRE_07g321650v5, CHLRE_14g613900v5
